Pathway: Sulfur relay system - Schlesneria sp. DSM 10557
KEGG pathway schl04122
Organism: Schlesneria sp. DSM 10557 (Prokaryotes > Bacteria > Planctomycetota > Schlesneria)
The steps and any description are KEGG's general ones. This genome's genes are matched to them by orthology.
Only part of this genome's gene assignments is listed here.
Class: Genetic Information Processing > Folding, sorting and degradation

## Genes
  mnmA (QJS52_20250): tRNA-uridine 2-sulfurtransferase [K00566; EC 2.8.1.13]
  thiS (QJS52_24545): sulfur carrier protein [K03154]
  moaC (QJS52_06360): cyclic pyranopterin monophosphate synthase [K03637; EC 4.6.1.17]
  moaA (QJS52_15730): GTP 3',8-cyclase [K03639; EC 4.1.99.22]
  mog (QJS52_01770): molybdopterin adenylyltransferase [K03831; EC 2.7.7.75]
